N-acetylneuraminate degradation in Vicugna pacos

Class: Amino-sugar metabolism. Proteins placed by automatic annotation (unreviewed entries).

Member: N-acylglucosamine 2-epimerase (EC 5.1.3.8). Genes: RENBP (A0A6I9IQZ5)
  an N-acyl-D-glucosamine = an N-acyl-D-mannosamine [RHEA:19033]
